MapMan bin: Lipid metabolism > lipid degradation > sphingolipid degradation > ceramidase activities > alkaline ceramidase (TOD1)
Species: Solanum tuberosum
Database: MapMan bin assignment (PLAZA 5.0)
Identifier: 5.7.5.2.3
Parent bin: Lipid metabolism > lipid degradation > sphingolipid degradation > ceramidase activities

Genes assigned to this bin (1):
- PGSC0003DMG401031505
